A KEGG organism pathway
Organism: Parerythrobacter aurantius (Prokaryotes > Bacteria > Alphaproteobacteria > Parerythrobacter)
Genes are placed on KEGG's reference pathway by orthology. The organism may not use every step.
Only part of this genome's gene assignments is listed here.

## Reaction sequence 1 (genes listed for only part of it)
1) L-Methionine => S-Adenosyl-L-methionine. Orthophosphate + Diphosphate + S-Adenosyl-L-methionine <=> ATP + L-Methionine + H2O (R00177, EC 2.5.1.6). Catalysed by S-adenosylmethionine synthetase: metK (WAB17_04900).
2) S-Adenosyl-L-methionine => S-Adenosyl-L-homocysteine. S-Adenosyl-L-methionine + DNA cytosine <=> S-Adenosyl-L-homocysteine + 5-Methylcytosine in DNA (R04858, EC 2.1.1.37). Catalysed by DNA (cytosine-5)-methyltransferase 1: dcm (WAB17_04415).
3) S-Adenosyl-L-homocysteine => L-Homocysteine. S-Adenosyl-L-homocysteine + H2O <=> Adenosine + L-Homocysteine (R00192, EC 3.13.2.1). Catalysed by adenosylhomocysteinase: ahcY (WAB17_13195).
4) L-Serine + L-Homocysteine => L-Cystathionine. Reaction R01290.

## Further reactions
* L-Aspartate 4-semialdehyde <=> L-Homoserine. L-Homoserine + NAD+ <=> L-Aspartate 4-semialdehyde + NADH + H+ (R01773, EC 1.1.1.3). Catalysed by homoserine dehydrogenase: WAB17_06855.
* L-Aspartate 4-semialdehyde <=> L-Homoserine. L-Homoserine + NADP+ <=> L-Aspartate 4-semialdehyde + NADPH + H+ (R01775, EC 1.1.1.3). Catalysed by homoserine dehydrogenase: WAB17_06855.
* L-Cystathionine => L-Homocysteine. L-Cystathionine + H2O <=> L-Homocysteine + Ammonia + Pyruvate (R01286, EC 4.4.1.13). Catalysed by cysteine-S-conjugate beta-lyase: metC (WAB17_01570).
* L-Serine <=> O-Acetyl-L-serine. L-Serine + Acetyl-CoA <=> O-Acetyl-L-serine + CoA (R00586, EC 2.3.1.30). Catalysed by serine O-acetyltransferase: epsC (WAB17_09425).
* L-Cysteine <=> Pyruvate. L-Cysteine + H2O <=> Hydrogen sulfide + Pyruvate + Ammonia (R00782, EC 4.4.1.13). Catalysed by cysteine-S-conjugate beta-lyase: metC.
* L-Cystine => Thiocysteine. L-Cystine + H2O <=> Pyruvate + Ammonia + Thiocysteine (R02408, EC 4.4.1.13). Catalysed by cysteine-S-conjugate beta-lyase: metC.
* 3-Phosphonooxypyruvate <=> 3-Phospho-D-glycerate. 3-Phospho-D-glycerate + NAD+ <=> 3-Phosphonooxypyruvate + NADH + H+ (R01513, EC 1.1.1.95). Catalysed by D-3-phosphoglycerate dehydrogenase / 2-oxoglutarate reductase: serA (WAB17_01470).
* (2R)-3-Sulfolactate <=> 3-Sulfopyruvate. (2R)-3-Sulfolactate + NAD+ <=> 3-Sulfopyruvate + NADH + H+ (R07136, EC 1.1.1.37). Catalysed by malate dehydrogenase: mdh (WAB17_10255).

This pathway is Cysteine and methionine metabolism - Parerythrobacter aurantius.
KEGG pathway paui00270
Class: Metabolism > Amino acid metabolism

Cysteine and methionine are sulfur-containing amino acids. Cysteine is synthesized from serine through different pathways in different organism groups. In bacteria and plants, cysteine is converted from serine (via acetylserine) by transfer of hydrogen sulfide. In animals, methionine-derived homocysteine is used as sulfur source and its condensation product with serine (cystathionine) is converted to cysteine. Cysteine is metabolized to pyruvate in multiple routes. Methionine is an essential amino acid, which animals cannot synthesize. In bacteria and plants, methionine is synthesized from aspartate. S-Adenosylmethionine (SAM), synthesized from methionine and ATP, is a methyl group donor in many important transfer reactions including DNA methylation for regulation of gene expression. SAM may also be used to regenerate methionine in the methionine salvage pathway.

## Modules complete in this genome
* Cysteine biosynthesis, serine => cysteine (M00021)
